Pathway: Fanconi anemia pathway - Chelonia mydas (green sea turtle)
KEGG pathway cmy03460
Organism: Chelonia mydas (green sea turtle) (Eukaryotes > Animals > Reptiles > Testudines)
Derived from the reference map by orthology, which does not show that the pathway is active here.
Class: Genetic Information Processing > Replication and repair

## Interactions and regulation (reference wiring, genes placed by orthology)
Key: -> activation, -| inhibition, => induced expression, =| repressed expression, --- binding, -+- dissociation, ..> indirect effect, -/- lost interaction, ... state change.
The complex of ATRIP + ATR phosphorylates FANCM, FANCA, FANCG and FANCI
FANCM --- FAAP24; CENPS/CENPX
FAAP24 --- TELO2
TELO2 -> ATR
ATR phosphorylates BRCA1
the complex of USP1 + WDR48 -| FANCL
The complex of FANCM + FANCG + FANCL + FAAP100 + FANCA + FANCB + UBE2T + CENPS/CENPX + FANCC + FAAP24 + HES1/HES4 + FANCE + FANCF ubiquitinates FANCI and FANCD2
FANCD2 -> BRCA2; FAN1
BRCA2 -> RAD51
FAN1 -> the complex of MLH1 + PMS2
the complex of BLM + RMI1 + RMI2 + TOP3B/TOP3A --- FANCM; RPA1/RPA2/RPA3
BRIP1 --- the complex of PALB2 + BRCA2
BRIP1 -> the complex of MLH1 + PMS2
the complex of PALB2 + BRCA2 -> RAD51C

## Genes
REV3L (102946083): LOW QUALITY PROTEIN: DNA polymerase zeta catalytic subunit [K02350; EC 2.7.7.7]
TOP3B (102941994): DNA topoisomerase 3-beta-1 isoform X1 [K03165; EC 5.6.2.1]
TOP3A (102942962): DNA topoisomerase 3-alpha isoform X1 [K03165; EC 5.6.2.1]
POLH (102938806): DNA polymerase eta isoform X1 [K03509; EC 2.7.7.7]
POLI (102939840): DNA polymerase iota isoform X3 [K03510; EC 2.7.7.7]
POLK (102929336): DNA polymerase kappa isoform X1 [K03511; EC 2.7.7.7]
REV1 (102940474): DNA repair protein REV1 isoform X9 [K03515; EC 2.7.7.-]
RAD51 (102945447): DNA repair protein RAD51 homolog 1 [K04482]
HES1 (102940045): transcription factor HES-1 [K06054]
HES4 (102942708): transcription factor HES-4 isoform X2 [K06054]
ATR (102936864): serine/threonine-protein kinase ATR isoform X1 [K06640; EC 2.7.11.1]
RPA1 (102942378): replication protein A 70 kDa DNA-binding subunit [K07466]
MLH1 (102932050): DNA mismatch repair protein Mlh1 isoform X1 [K08734]
BRCA2 (102945068): breast cancer type 2 susceptibility protein isoform X1 [K08775]
MUS81 (102948254): crossover junction endonuclease MUS81 isoform X1 [K08991; EC 3.1.22.-]
SLX4 (102941971): structure-specific endonuclease subunit SLX4 isoform X1 [K10484]
BRCA1 (102936790): breast cancer type 1 susceptibility protein isoform X1 [K10605; EC 2.3.2.27]
FANCL (102934818): E3 ubiquitin-protein ligase FANCL isoform X1 [K10606; EC 2.3.2.27]
RPA2 (102932984): replication protein A 32 kDa subunit isoform X1 [K10739]
RPA3 (102947531): replication protein A 14 kDa subunit [K10740]
ERCC4 (102934996): DNA repair endonuclease XPF isoform X1 [K10848; EC 3.1.-.-]
ERCC1 (102938503): DNA excision repair protein ERCC-1 [K10849]
PMS2 (102946696): mismatch repair endonuclease PMS2 isoform X1 [K10858]
RAD51C (102931827): DNA repair protein RAD51 homolog 3 isoform X1 [K10870]
EME1 (102936250): crossover junction endonuclease EME1 isoform X2 [K10882; EC 3.1.22.-]
FANCA (102930981): Fanconi anemia group A protein isoform X3 [K10888]
FANCB (102945822): Fanconi anemia group B protein isoform X1 [K10889]
FANCC (102933703): Fanconi anemia group C protein isoform X2 [K10890]
FANCD2 (102941496): Fanconi anemia group D2 protein isoform X1 [K10891]
FANCE (102943209): Fanconi anemia group E protein isoform X2 [K10892]
FANCF (119566412): Fanconi anemia group F protein [K10893]
FANCG (102945249): LOW QUALITY PROTEIN: Fanconi anemia group G protein [K10894]
FANCI (102937800): Fanconi anemia group I protein isoform X1 [K10895]
FANCM (102940185): Fanconi anemia group M protein isoform X2 [K10896]
PALB2 (102930706): partner and localizer of BRCA2 isoform X1 [K10897]
FAAP24 (102939283): Fanconi anemia core complex-associated protein 24 isoform X2 [K10898]
BLM (102932365): Bloom syndrome protein isoform X1 [K10901; EC 5.6.2.4]
ATRIP (102944948): ATR-interacting protein isoform X3 [K10905]
RMI1 (102937365): recQ-mediated genome instability protein 1 isoform X1 [K10990]
FAAP100 (102930170): Fanconi anemia core complex-associated protein 100 isoform X1 [K10993]
TELO2 (102941469): telomere length regulation protein TEL2 homolog isoform X2 [K11137]
CENPS (102936475): centromere protein S isoform X1 [K11511]
USP1 (102935301): ubiquitin carboxyl-terminal hydrolase 1 isoform X1 [K11832; EC 3.4.19.12]
UBE2T (102945156): ubiquitin-conjugating enzyme E2 T [K13960; EC 2.3.2.23]
SLX1A (119566292): structure-specific endonuclease subunit SLX1 isoform X2 [K15078; EC 3.6.1.-]
CENPX (102938413): centromere protein X isoform X2 [K15360]
WDR48 (102931978): WD repeat-containing protein 48 [K15361]
BRIP1 (102930925): Fanconi anemia group J protein isoform X4 [K15362; EC 5.6.2.3]
FAN1 (102944718): fanconi-associated nuclease 1 isoform X1 [K15363; EC 3.1.21.-, 3.1.4.1]
RMI2 (119567168): recQ-mediated genome instability protein 2 [K15365]
POLN (102942952): DNA polymerase nu [K16618; EC 2.7.7.7]
